Chlorocyclohexane and chlorobenzene degradation - Candidatus Rhodoluna planktonica
KEGG pathway rpla00361
Organism: Candidatus Rhodoluna planktonica (Prokaryotes > Bacteria > Actinomycetota > Rhodoluna)
Derived from the reference map by orthology, which does not show that the pathway is active here.
Class: Metabolism > Xenobiotics biodegradation and metabolism

[Reactions]
* 2,5-Dichloro-carboxymethylenebut-2-en-4-olide => 2,5-Dichloro-4-oxohex-2-enedioate. 2,5-Dichloro-carboxymethylenebut-2-en-4-olide + H2O <=> 2,5-Dichloro-4-oxohex-2-enedioate (R06835, EC 3.1.1.45). Catalysed by carboxymethylenebutenolidase: A4Z71_00475.
* cis-2-Chloro-4-carboxymethylenebut-2-en-1,4-olide => 2-Chloromaleylacetate. cis-2-Chloro-4-carboxymethylenebut-2-en-1,4-olide + H2O <=> 2-Chloromaleylacetate (R05511, EC 3.1.1.45). Catalysed by carboxymethylenebutenolidase: A4Z71_00475.
* trans-4-Carboxymethylenebut-2-en-4-olide => 2-Maleylacetate. trans-4-Carboxymethylenebut-2-en-4-olide + H2O <=> 2-Maleylacetate (R06838, EC 3.1.1.45). Catalysed by carboxymethylenebutenolidase: A4Z71_00475.
* cis-4-Carboxymethylenebut-2-en-4-olide => 2-Maleylacetate. cis-4-Carboxymethylenebut-2-en-4-olide + H2O <=> 2-Maleylacetate (R03893, EC 3.1.1.45). Catalysed by carboxymethylenebutenolidase: A4Z71_00475.
* Protoanemonin => cis-Acetylacrylate. Protoanemonin + H2O <=> cis-Acetylacrylate (R05510, EC 3.1.1.45). Catalysed by carboxymethylenebutenolidase: A4Z71_00475.
* 4-Chlorocatechol => 5-Chloro-2-hydroxymuconic semialdehyde. 4-Chlorocatechol + Oxygen <=> 5-Chloro-2-hydroxymuconic semialdehyde (R05406, EC 1.13.11.2). Catalysed by catechol 2,3-dioxygenase: A4Z71_05230.
* 2,3,5-Trichlorodienelactone => 2,3,5-Trichloromaleylacetate. 2,3,5-Trichlorodienelactone + H2O <=> 2,3,5-Trichloromaleylacetate (R09136, EC 3.1.1.45). Catalysed by carboxymethylenebutenolidase: A4Z71_00475.
